A KEGG organism pathway
Organism: Beta vulgaris (sugar beet) (Eukaryotes > Plants > Eudicots > Goosefoot family)
Projected from a reference pathway through KEGG orthologs, so not all of it need apply to this organism.
Only part of this genome's gene assignments is listed here.

## Reactions
(-)-Menthone => (+)-Neomenthol. (+)-Neomenthol + NADP+ <=> (-)-Menthone + NADPH + H+ (R02548, EC 1.1.1.208). Catalysed by (+)-neomenthol dehydrogenase: 104888569, 104899921.

This pathway is Monoterpenoid biosynthesis - Beta vulgaris (sugar beet).
KEGG pathway bvg00902
Class: Metabolism > Metabolism of terpenoids and polyketides

Monoterpenoids (C10 terpenoids) are a group of terpenoids consisting of two isoprene units. They are derived from geranyl diphosphate (GPP). Most monoterpenoids are volatile oils with highly distinctive aromas and flavors, such as essential oils, turpentine, and oleoresins of coniferous plants. This map shows some examples. The monoterpene ketone l-menthone is specifically converted to l-menthol and d-neomenthol in mature peppermint leaves. The iridoids constitute a family of highly oxygenated monoterpenes, mixtures of which are present in many medicinal plants, such as valerian. They are derived from geraniol or nerol via oxidation of a terminal methyl group. The cyclopentane ring of loganin can itself be cleaved in a further P450-dependent step, leading to secologanin, which provides the carbon skeleton for many powerfully bioactive secondary metabolites of indole alkaloids.
